Transport, Outer Membrane in Streptomyces glauciniger CGMCC 4 1858
Subsystem of EMBL GEMs Streptomyces glauciniger CGMCC 4 1858, a genome-scale metabolic model of Streptomyces glauciniger CGMCC 4 1858. It holds 18 reactions and 2 genes.
The model file names no subsystems; reactions are grouped by the subsystem or pathway that their identifiers have in BiGG, VMH, KEGG or MetaCyc, so a group may be only a fragment of its pathway.

1. Ketogluconate transport via diffusion  extracellular to periplasm
   2-Dehydro-D-gluconate [extracellular space] <-> 2-Dehydro-D-gluconate [periplasm]

2. 3,4DHBZt2
   3,4-Dihydroxybenzoate [extracellular space] <-> 3,4-Dihydroxybenzoate [periplasm]

3. 4-hydroxybenzaldehyde transport via diffusion (extracellular to periplasm)
   4-Hydroxybenzaldehyde [extracellular space] <-> 4-Hydroxybenzaldehyde [periplasm]
   Genes: WP_089224268.1

4. 4-Hydroxybenzoate transport (extracellular)
   4-Hydroxybenzoate [extracellular space] <-> 4-Hydroxybenzoate [periplasm]
   Genes: WP_089224268.1

5. Arsenate transporter (extracellular to periplasm)
   Arsenate [extracellular space] <-> Arsenate [periplasm]
   Genes: WP_089224268.1

6. Benzaldehyde transport via diffusion (Extra-organism to periplasm)
   Benzaldehyde [periplasm] <-> Benzaldehyde [extracellular space]
   Genes: WP_089224268.1

7. Benzoate transport via diffusion (extracellular to periplasm)
   Benzoate [extracellular space] <-> Benzoate [periplasm]
   Genes: WP_089224268.1

8. Deoxyadenosine transport via diffusion (extracellular to periplasm)
   Deoxyadenosine [extracellular space] <-> Deoxyadenosine [periplasm]

9. Deoxycytidine transport via diffusion (extracellular to periplasm)
   Deoxycytidine [extracellular space] <-> Deoxycytidine [periplasm]

10. Fe-enterobactin transport via ton system (extracellular)
   Fe-enterobactin [extracellular space] + H+ [periplasm] -> H+ [cytosol] + Fe-enterobactin [periplasm]

11. Guanine transport via diffusion (extracellular to periplasm)
   Guanine [extracellular space] <-> Guanine [periplasm]
   Genes: WP_089224268.1

12. 4-hydroxyphenylacetate transport via diffusion (extracellular to periplasm)
   4-Hydroxyphenylacetate [extracellular space] <-> 4-Hydroxyphenylacetate [periplasm]
   Genes: WP_089225855.1

13. Inosine transport via diffusion (extracellular to periplasm)
   Inosine [extracellular space] <-> Inosine [periplasm]

14. L-cysteate transport via ABC system  (extracellular to periplasm)
   L-Cysteate [extracellular space] <-> L-Cysteate [periplasm]
   Genes: WP_089224268.1

15. Oxalate:Formate antiporter (extracellular to periplasm)
   Oxalate [extracellular space] <-> Oxalate [periplasm]
   Genes: WP_089224268.1

16. Protoheme transport irreversible out via diffusion (periplasm to extracellular)
   Protoheme [periplasm] -> Protoheme [extracellular space]

17. Toluene  outer membrane porin transport
   Toluene [extracellular space] <-> Toluene [periplasm]
   Genes: WP_089224268.1

18. Vanillin transport via diffusion  extracellular to periplasm
   Vanillin [extracellular space] <-> Vanillin [periplasm]

Genes: WP_089224268.1, WP_089225855.1